UMP biosynthesis via de novo pathway in Streptomyces alboflavus

Class: Pyrimidine metabolism. Proteins placed by automatic annotation (unreviewed entries).

Sub-pathway: (S)-dihydroorotate from bicarbonate
Step 1 of 3: carbamoyl-phosphate synthase (glutamine-hydrolyzing) (EC 6.3.5.5); glutaminase (EC 3.5.1.2). Genes: carA (SMD44_01519, A0A1Z1W6Q3)
  hydrogencarbonate + L-glutamine + 2 ATP + H2O = carbamoyl phosphate + L-glutamate + 2 ADP + phosphate + 2 H(+) [RHEA:18633]
  L-glutamine + H2O = L-glutamate + NH4(+) [RHEA:15889]
Step 1 of 3: carbamoyl-phosphate synthase (glutamine-hydrolyzing) (EC 6.3.5.5); carbamoyl-phosphate synthase (ammonia) (EC 6.3.4.16). Genes: carB (SMD44_01518, A0A1Z1W6T2)
  hydrogencarbonate + L-glutamine + 2 ATP + H2O = carbamoyl phosphate + L-glutamate + 2 ADP + phosphate + 2 H(+) [RHEA:18633]
  hydrogencarbonate + NH4(+) + 2 ATP = carbamoyl phosphate + 2 ADP + phosphate + 2 H(+) [RHEA:18029]
Step 2 of 3: aspartate carbamoyltransferase (EC 2.1.3.2). Genes: pyrB (SMD44_01522, A0A1Z1W6Q8)
  carbamoyl phosphate + L-aspartate = N-carbamoyl-L-aspartate + phosphate + H(+) [RHEA:20013]
Step 3 of 3: dihydroorotase (EC 3.5.2.3). Genes: pyrC (SMD44_01521, A0A1Z1W6U8)
  (S)-dihydroorotate + H2O = N-carbamoyl-L-aspartate + H(+) [RHEA:24296]

Sub-pathway: orotate from (S)-dihydroorotate (quinone route)
Step 1 of 1: dihydroorotate dehydrogenase (quinone) (EC 1.3.5.2). Genes: pyrD (SMD44_01517, A0A1Z1W6T0)
  (S)-dihydroorotate + a quinone = orotate + a quinol [RHEA:30187]

Sub-pathway: UMP from orotate
Step 1 of 2: orotate phosphoribosyltransferase (EC 2.4.2.10). Genes: pyrE (SMD44_04633, A0A1Z1WFF3)
  orotidine 5'-phosphate + diphosphate = orotate + 5-phospho-alpha-D-ribose 1-diphosphate [RHEA:10380]
Step 2 of 2: orotidine-5'-phosphate decarboxylase (EC 4.1.1.23). Genes: pyrF (SMD44_01516, A0A1Z1W6R1)
  orotidine 5'-phosphate + H(+) = UMP + CO2 [RHEA:11596]
